UDP-N-acetyl-alpha-D-glucosamine biosynthesis in Liquorilactobacillus aquaticus DSM 21051

Class: Nucleotide-sugar biosynthesis. Proteins placed by automatic annotation (unreviewed entries).

Sub-pathway: UDP-N-acetyl-alpha-D-glucosamine from N-acetyl-alpha-D-glucosamine 1-phosphate
Step 1 of 1: UDP-N-acetylglucosamine diphosphorylase (EC 2.7.7.23); glucosamine-1-phosphate N-acetyltransferase (EC 2.3.1.157). Genes: glmU (FC19_GL000994, A0A0R2CWN9)
  N-acetyl-alpha-D-glucosamine 1-phosphate + UTP + H(+) = UDP-N-acetyl-alpha-D-glucosamine + diphosphate [RHEA:13509]
  alpha-D-glucosamine 1-phosphate + acetyl-CoA = N-acetyl-alpha-D-glucosamine 1-phosphate + CoA + H(+) [RHEA:13725]
